Organism: Pseudoleptotrichia goodfellowii JCM16774, genome GCF_007990505.1 (Fusobacteriota); 1 of 17 orthologous groups of one pathway present.

- Ycf37, Photosystem I assembly protein Ycf37, contains TPR repeats (COG5714): FVE72_RS03125 (WP_006807779.1, 209 aa)
Not found in this genome: PsaA (COG5701), PsaB (COG5702), PsaC (COG5703), PsaD (COG5704), PsaE (COG5705), PsaF (COG5706), PsaI (COG5707), PsaJ (COG5708), PsaK (COG5709), PsaL (COG5710), PsaM (COG5711), Ycf4 (COG5712), Ycf3 (COG5713), Ycf33 (COG5715), LHCA5 (COG5743), PsaX (COG5745)

Pathway or system: Photosystem I.
